KBase model GCF_000093065.1: Glycine, serine and threonine metabolism
Organism: Candidatus Riesia pediculicola USDA
8 reactions and 4 genes.
The model file names no subsystems; reactions are grouped by the subsystem or pathway that their identifiers have in BiGG, VMH, KEGG or MetaCyc, so a group may be only a fragment of its pathway.

reaction | equation | compartment | EC | gene rule | PMID
rxn00337_c0: ATP:L-aspartate 4-phosphotransferase | ATP + L-Aspartate <-> ADP + 4-Phospho-L-aspartate | cytosol | 2.7.2.4 | RIEPE_RS02350 | -
rxn01643_c0: L-Aspartate-4-semialdehyde:NADP+ oxidoreductase (phosphorylating) | NADPH + H+ + 4-Phospho-L-aspartate -> NADP + Phosphate + L-Aspartate4-semialdehyde | cytosol | 1.2.1.11 | RIEPE_RS00635 | -
rxn01301_c0: L-Homoserine:NAD+ oxidoreductase | NAD + L-Homoserine <-> NADH + H+ + L-Aspartate4-semialdehyde | cytosol | 1.1.1.3 | RIEPE_RS02350 | -
rxn01302_c0: L-Homoserine:NADP+ oxidoreductase | NADP + L-Homoserine <-> NADPH + H+ + L-Aspartate4-semialdehyde | cytosol | 1.1.1.3 | RIEPE_RS02350 | -
rxn00692_c0: 5,10-Methylenetetrahydrofolate:glycine hydroxymethyltransferase | H2O + Glycine + 5-10-Methylenetetrahydrofolate <-> L-Serine + Tetrahydrofolate | cytosol | 2.1.2.1 | RIEPE_RS01400 | -
rxn02914_c0: 3-Phosphoserine:2-oxoglutarate aminotransferase | 2-Oxoglutarate + phosphoserine <-> L-Glutamate + 3-Phosphonooxypyruvate | cytosol | 2.6.1.52 | RIEPE_RS00810 | -
rxn00737_c0: L-threonine ammonia-lyase (2-oxobutanoate-forming) | L-Threonine -> NH3 + 2-Oxobutyrate | cytosol | 4.3.1.19 | - | -
rxn00165_c0: L-serine ammonia-lyase | NH3 + Pyruvate -> L-Serine | cytosol | 4.2.1.13, 4.3.1.17, 4.3.1.19 | - | -